A KEGG organism pathway
Organism: Pseudoduganella lutea (Prokaryotes > Bacteria > Betaproteobacteria > Pseudoduganella)
Genes are placed on KEGG's reference pathway by orthology. The organism may not use every step.
Only part of this genome's gene assignments is listed here.

Reaction sequence 1 (genes listed for only part of it):
1) Pyruvate => (S)-2-Acetolactate. (S)-2-Acetolactate + CO2 <=> 2 Pyruvate (R00226, EC 2.2.1.6). Catalysed by acetolactate synthase I/II/III large subunit: EWM63_21040; acetolactate synthase I/III small subunit: ilvN (EWM63_21045).
2) (S)-2-Acetolactate <=> 3-Hydroxy-3-methyl-2-oxobutanoic acid (R05071, EC 1.1.1.86). Catalysed by ketol-acid reductoisomerase: ilvC (EWM63_21050).
3) 3-Hydroxy-3-methyl-2-oxobutanoic acid <=> (R)-2,3-Dihydroxy-3-methylbutanoate. (R)-2,3-Dihydroxy-3-methylbutanoate + NADP+ <=> 3-Hydroxy-3-methyl-2-oxobutanoic acid + NADPH + H+ (R04440, EC 1.1.1.86). Catalysed by ketol-acid reductoisomerase: ilvC.
- Alternative to steps 2-3: (S)-2-Acetolactate => (R)-2,3-Dihydroxy-3-methylbutanoate. (R)-2,3-Dihydroxy-3-methylbutanoate + NADP+ <=> (S)-2-Acetolactate + NADPH + H+ (R04439, EC 1.1.1.86). Catalysed by ketol-acid reductoisomerase: ilvC.
4) (R)-2,3-Dihydroxy-3-methylbutanoate => 3-Methyl-2-oxobutanoic acid. Reaction R04441.
5) 3-Methyl-2-oxobutanoic acid => L-Valine. Reaction R01214.
6) New starting compound: 2-Oxobutanoate => (S)-2-Aceto-2-hydroxybutanoate. Pyruvate + 2-Oxobutanoate <=> (S)-2-Aceto-2-hydroxybutanoate + CO2 (R08648, EC 2.2.1.6). Catalysed by acetolactate synthase I/II/III large subunit: EWM63_21040; acetolactate synthase I/III small subunit: ilvN.
7) (S)-2-Aceto-2-hydroxybutanoate <=> (R)-3-Hydroxy-3-methyl-2-oxopentanoate (R05069, EC 1.1.1.86). Catalysed by ketol-acid reductoisomerase: ilvC.
8) (R)-3-Hydroxy-3-methyl-2-oxopentanoate <=> (R)-2,3-Dihydroxy-3-methylpentanoate. (R)-2,3-Dihydroxy-3-methylpentanoate + NADP+ <=> (R)-3-Hydroxy-3-methyl-2-oxopentanoate + NADPH + H+ (R05068, EC 1.1.1.86). Catalysed by ketol-acid reductoisomerase: ilvC.
9) (R)-2,3-Dihydroxy-3-methylpentanoate => (S)-3-Methyl-2-oxopentanoic acid. Reaction R05070.
10) (S)-3-Methyl-2-oxopentanoic acid => L-Isoleucine. Reaction R02199.

Reaction sequence 2 (genes listed for only part of it):
1) 3-Methyl-2-oxobutanoic acid + Acetyl-CoA => alpha-Isopropylmalate. Reaction R01213.
2) alpha-Isopropylmalate <=> (2R,3S)-3-Isopropylmalate. alpha-Isopropylmalate <=> 2-Isopropylmaleate + H2O (R03968, EC 4.2.1.33). Catalysed by 3-isopropylmalate/(R)-2-methylmalate dehydratase large subunit: leuC (EWM63_20005); 3-isopropylmalate/(R)-2-methylmalate dehydratase small subunit: leuD (EWM63_20015). Then: (2R,3S)-3-Isopropylmalate <=> 2-Isopropylmaleate + H2O (R04001, EC 4.2.1.33). Catalysed by 3-isopropylmalate/(R)-2-methylmalate dehydratase large subunit: leuC; 3-isopropylmalate/(R)-2-methylmalate dehydratase small subunit: leuD.
3) (2R,3S)-3-Isopropylmalate => 4-Methyl-2-oxopentanoate. (2R,3S)-3-Isopropylmalate + NAD+ <=> (2S)-2-Isopropyl-3-oxosuccinate + NADH + H+ (R04426, EC 1.1.1.85). Catalysed by 3-isopropylmalate dehydrogenase: leuB (EWM63_20020). Then: 4-Methyl-2-oxopentanoate + CO2 <=> (2S)-2-Isopropyl-3-oxosuccinate (R01652). Non-enzymatic.

Reaction sequence 3 (genes listed for only part of it):
1) Pyruvate => (R)-2-Methylmalate. Reaction R07399.
2) (R)-2-Methylmalate => 2-Methylmaleate. (R)-2-Methylmalate <=> 2-Methylmaleate + H2O (R03896, EC 4.2.1.35). Catalysed by 3-isopropylmalate/(R)-2-methylmalate dehydratase large subunit: leuC; 3-isopropylmalate/(R)-2-methylmalate dehydratase small subunit: leuD.
3) 2-Methylmaleate => D-erythro-3-Methylmalate. 2-Methylmaleate + H2O <=> D-erythro-3-Methylmalate (R03898, EC 4.2.1.35). Catalysed by 3-isopropylmalate/(R)-2-methylmalate dehydratase large subunit: leuC; 3-isopropylmalate/(R)-2-methylmalate dehydratase small subunit: leuD.
4) D-erythro-3-Methylmalate => 2-Oxobutanoate. 2-Oxobutanoate + CO2 + NADH + H+ <=> D-erythro-3-Methylmalate + NAD+ (R00994, EC 1.1.1.85). Catalysed by 3-isopropylmalate dehydrogenase: leuB.

Further reactions:
- 3-Methyl-2-oxobutanoic acid <=> L-Valine. L-Valine + Pyruvate <=> 3-Methyl-2-oxobutanoic acid + L-Alanine (R01215, EC 2.6.1.66). Catalysed by alanine-synthesizing transaminase: EWM63_20225.

This pathway is Valine, leucine and isoleucine biosynthesis - Pseudoduganella lutea.
KEGG pathway plue00290
Class: Metabolism > Amino acid metabolism

Modules complete in this genome:
- Valine/isoleucine biosynthesis, pyruvate => valine / 2-oxobutanoate => isoleucine (M00019)
- Isoleucine biosynthesis, threonine => 2-oxobutanoate => isoleucine (M00570)
- Leucine biosynthesis, 2-oxoisovalerate => 2-oxoisocaproate (M00432)
